Pathway: Benzoate degradation - Microbacterium foliorum
KEGG pathway mfol00362
Organism: Microbacterium foliorum (Prokaryotes > Bacteria > Actinomycetota > Microbacterium)
The steps and any description are KEGG's general ones. This genome's genes are matched to them by orthology.
Class: Metabolism > Xenobiotics biodegradation and metabolism

Reactions:
* 3-Oxoadipyl-CoA => Succinyl-CoA + Acetyl-CoA. Succinyl-CoA + Acetyl-CoA <=> CoA + 3-Oxoadipyl-CoA (R00829, EC 2.3.1.16). Catalysed by acetyl-CoA acyltransferase: DXT68_14780, DXT68_08785.
* 3-Oxopimeloyl-CoA => Glutaryl-CoA. 3-Oxopimeloyl-CoA + CoA <=> Glutaryl-CoA + Acetyl-CoA (R05586, EC 2.3.1.16). Catalysed by acetyl-CoA acyltransferase: DXT68_14780, DXT68_08785.
* Glutaryl-CoA => Crotonoyl-CoA. Glutaryl-CoA + Electron-transferring flavoprotein <=> Crotonoyl-CoA + Reduced electron-transferring flavoprotein + CO2 (R02488, EC 1.3.8.6). Catalysed by glutaryl-CoA dehydrogenase: DXT68_04595.
* Crotonoyl-CoA => (S)-3-Hydroxybutanoyl-CoA. (S)-3-Hydroxybutanoyl-CoA <=> Crotonoyl-CoA + H2O (R03026, EC 4.2.1.17). Catalysed by enoyl-CoA hydratase: DXT68_14755.
* (S)-3-Hydroxybutanoyl-CoA => Acetoacetyl-CoA. (S)-3-Hydroxybutanoyl-CoA + NADP+ <=> Acetoacetyl-CoA + NADPH + H+ (R01976, EC 1.1.1.157). Catalysed by 3-hydroxybutyryl-CoA dehydrogenase: DXT68_04950, DXT68_07330.
* Acetoacetyl-CoA => Acetyl-CoA. 2 Acetyl-CoA <=> CoA + Acetoacetyl-CoA (R00238, EC 2.3.1.16, 2.3.1.9). Catalysed by acetyl-CoA C-acetyltransferase: DXT68_07210; acetyl-CoA acyltransferase: DXT68_14780, DXT68_08785.
